Starch and sucrose metabolism - Ferrigenium kumadai
KEGG pathway fku00500
Organism: Ferrigenium kumadai (Prokaryotes > Bacteria > Betaproteobacteria > Ferrigenium)
Projected from a reference pathway through KEGG orthologs, so not all of it need apply to this organism.
Class: Metabolism > Carbohydrate metabolism

Glycogen biosynthesis, glucose-1P => glycogen/starch (module M00854, complete in this genome)
1. D-Glucose 1-phosphate => UDP-glucose. UTP + D-Glucose 1-phosphate <=> Diphosphate + UDP-glucose (R00289, EC 2.7.7.9). Catalysed by UTP--glucose-1-phosphate uridylyltransferase: galU (FGKAn22_09940).
2. UDP-glucose => Amylose. Reaction R00292. No gene is listed for this step.
3. From the substrate of step 1: D-Glucose 1-phosphate => ADP-glucose. ATP + D-Glucose 1-phosphate <=> Diphosphate + ADP-glucose (R00948, EC 2.7.7.27). Catalysed by glucose-1-phosphate adenylyltransferase: glgC (FGKAn22_12600).
4. ADP-glucose => Amylose. ADP-glucose + Amylose <=> ADP + Amylose (R02421, EC 2.4.1.21). Catalysed by starch synthase: glgA (FGKAn22_12680).
5. Amylose <=> Starch (R02110, EC 2.4.1.18). Catalysed by 1,4-alpha-glucan branching enzyme: glgB (FGKAn22_12610).

Glycogen degradation, glycogen => glucose-6P (module M00855, partly present)
1. Starch => D-Glucose 1-phosphate. Starch + Orthophosphate <=> Amylose + D-Glucose 1-phosphate (R02111, EC 2.4.1.1). Catalysed by glycogen phosphorylase: glgP (FGKAn22_11280), FGKAn22_12690, FGKAn22_14890, FGKAn22_16630; 4-alpha-glucanotransferase: malQ (FGKAn22_12580).
2. D-Glucose 1-phosphate <=> D-Glucose 6-phosphate (R08639, EC 5.4.2.2). Catalysed by phosphoglucomutase: pgm_2 (FGKAn22_22530); phosphomannomutase / phosphoglucomutase: pgm_1 (FGKAn22_08580).

Further reactions
D-Glucose 1-phosphate => CDP-glucose. CTP + D-Glucose 1-phosphate <=> Diphosphate + CDP-glucose (R00956, EC 2.7.7.33). Catalysed by glucose-1-phosphate cytidylyltransferase: FGKAn22_23410.
D-Glucose => D-Glucose 6-phosphate. ATP + D-Glucose <=> ADP + D-Glucose 6-phosphate (R00299, EC 2.7.1.2). Catalysed by glucokinase: glk (FGKAn22_12700).
D-Glucose 6-phosphate <=> D-Fructose 6-phosphate (R00771, EC 5.3.1.9). Catalysed by glucose-6-phosphate isomerase: pgi (FGKAn22_12620).
Starch => D-Glucose. Starch + H2O <=> D-Glucose + Starch (R01790, EC 3.2.1.3). Catalysed by glucoamylase: FGKAn22_16460.
Maltose => D-Glucose + Amylose. Amylose + n D-Glucose <=> n Maltose (R05196, EC 2.4.1.25). Catalysed by 4-alpha-glucanotransferase: malQ.
Dextrin => D-Glucose. Dextrin + H2O <=> D-Glucose + Dextrin (R01791, EC 3.2.1.3). Catalysed by glucoamylase: FGKAn22_16460.
UDP-glucose => Cellulose. UDP-glucose + Cellulose <=> UDP + Cellulose (R02889, EC 2.4.1.12). Catalysed by cellulose synthase (UDP-forming): bcsA (FGKAn22_12360).

Compounds on the reference map, across all species
UDP-glucose; D-Glucose; D-Fructose 6-phosphate; Sucrose; D-Glucose 6-phosphate; D-Fructose; D-Glucose 1-phosphate; Cellobiose; Maltose; Isomaltose; Starch; Dextran; GDP-glucose; ADP-glucose; CDP-glucose; beta-D-Glucose 1-phosphate; alpha,alpha'-Trehalose 6-phosphate; Amylose; Dextrin; Cellulose; beta-D-Glucoside; 1,3-beta-D-Glucan; Cyclomaltodextrin; alpha,alpha-Trehalose; alpha-D-Glucose 1,6-bisphosphate; Levanbiose; Cellodextrin; Maltodextrin; Sucrose 6'-phosphate; Maltose 6'-phosphate; (2,1-beta-D-Fructosyl)n; 6-Phospho-beta-D-glucosyl-(1,4)-D-glucose; 3-Ketosucrose; Levan; 1-alpha-D-[(1->4)-alpha-D-Glucosyl](n-1)-alpha-D-glucopyranoside; Sucrose 6-phosphate; alpha-Maltose 1-phosphate

Modules complete in this genome
Glycogen biosynthesis, glucose-1P => glycogen/starch (M00854)

Related pathways
Glycolysis / Gluconeogenesis; Amino sugar and nucleotide sugar metabolism
